Organism: Muribaculum intestinale YL27, genome GCF_001688845.2 (Bacteroidota); 1 of 37 orthologous groups of one pathway present.

- YopM, Type III secretion system effector YopM, contains leucine-rich repeats (COG4886): A4V02_RS07520 (WP_068962060.1, 352 aa), A4V02_RS11110 (WP_088294793.1, 1053 aa), A4V02_RS11850 (WP_068961601.1, 1215 aa)
Not found in this genome: FlgN (COG3418), MltE (COG0741), LcrH (COG6021), LcrQ (COG6030), SctA (COG6009), SctB (COG6010), SctD (COG6011), SctE (COG5613), SctF (COG6012), SctG (COG3126), SctI (COG6013), SctJ (COG4669), SctK (COG6014), SctL (COG1317), SctN (COG1157), SctO (COG6015), SctP (COG6016), SctQ (COG1886), SctR (COG4790), SctS (COG4794), SctT (COG4791), SctU (COG4792), SctV (COG4789), SctW (COG6017), SycN (COG6023), TyeA (COG6024), YlqH (COG2257), YopE (COG6025), YopH (COG5599), YopP (COG6026), YopR (COG6028), YopT (COG6029), YscB (COG6020), YscE (COG6019), YscG (COG6018), YscX (COG6022)

Pathway or system: Type III secretion system.
